Protein homeostasis > proteolysis > aspartic-type peptidase activities > A1-class protease (Pepsin)
Schrenkiella parvula, MapMan bin assignment (PLAZA 5.0)

Identifier: 19.4.3.1
Parent bin: Protein homeostasis > proteolysis > aspartic-type peptidase activities

Genes assigned to this bin (65):
- Sp5g10880
- Sp5g10890
- Sp4g11310
- Sp7g31220
- Sp2g02340
- Sp5g19920
- Sp4g18940
- Sp7g27830
- Sp6g33320
- Sp5g34780
- Sp1g22700
- Sp7g15170
- Sp5g06940
- Sp1g35960
- Sp1g00990
- Sp5g10870
- Sp6g25260
- Sp1g27250
- Sp5g08010
- Sp5g09800
- Sp6g40250
- Sp3g18050
- Sp1g02230
- Sp5g03910
- Sp6g25240
- Sp5g12060
- Sp1g33420
- Sp2g07890
- SpUn0582_0020
- Sp1g04660
- Sp6g04440
- Sp5g18810
- Sp7g07600
- Sp3g31170
- Sp2g09940
- Sp7g04610
- Sp2g14130
- Sp4g02840
- Sp4g11030
- Sp5g17010
- Sp4g23360
- Sp1g08340
- Sp5g21240
- Sp5g01550
- Sp3g16580
- Sp4g21970
- Sp1g10560
- Sp1g06860
- Sp6g35850
- Sp7g05910
- Sp6g22570
- SpUn0582_0010
- Sp2g18780
- Sp2g14960
- Sp4g17850
- Sp3g01770
- Sp3g10860
- Sp2g22630
- Sp4g25110
- Sp7g33660
- Sp5g32640
- Sp6g25270
- Sp6g32690
- Sp1g02220
- Sp2g05940
